tRNA modification in Clavibacter michiganensis sub sepedonicus ATCC 33113

Genome GCF_000069225.1 (Actinomycetota); 24 of 67 orthologous groups present.

- DusA, tRNA-dihydrouridine synthase (COG0042; EC 1.3.1.91): CMS_RS07725 (WP_012298925.1, 408 aa)
- MiaA, tRNA A37 N6-isopentenylltransferase MiaA (COG0324; EC 2.5.1.75): CMS_RS05985 (WP_012298604.1, 307 aa)
- MiaB, tRNA A37 methylthiotransferase MiaB (COG0621; EC 2.8.4.3): CMS_RS05980 (WP_012298603.1, 530 aa)
- TsaB, tRNA A37 threonylcarbamoyladenosine modification protein TsaB (COG1214): CMS_RS02595 (WP_012297966.1, 205 aa)
- TsaC, tRNA A37 threonylcarbamoyladenosine synthetase subunit TsaC/SUA5/YrdC (COG0009; EC 2.7.7.87): CMS_RS13670 (WP_012300008.1, 260 aa)
- TsaD, tRNA A37 threonylcarbamoyltransferase TsaD (COG0533; EC 2.3.1.234): CMS_RS02600 (WP_012297967.1, 539 aa)
- TsaE, tRNA A37 threonylcarbamoyladenosine biosynthesis protein TsaE (COG0802): CMS_RS02590 (WP_012297965.1, 578 aa)
- TrmD, tRNA G37 N-methylase TrmD (COG0336; EC 2.1.1.228): CMS_RS03820 (WP_012298186.1, 228 aa)
- MnmA, tRNA U34 2-thiouridine synthase MnmA/TrmU, contains the PP-loop ATPase domain (COG0482; EC 2.8.1.13): CMS_RS05240 (WP_012298451.1, 397 aa)
- PcnB, tRNA nucleotidyltransferase/poly(A) polymerase (COG0617; EC 2.7.7.72): CMS_RS15260 (WP_041464780.1, 476 aa)
- Gcd14, tRNA A58 N-methylase Trm61 (COG2519; EC 2.1.1.220): CMS_RS08320 (WP_012299034.1, 354 aa)
- SpoU, tRNA G18 (ribose-2'-O)-methylase SpoU (COG0566; EC 2.1.1.34): CMS_RS00990 (WP_012297672.1, 270 aa), CMS_RS02555 (WP_012297958.1, 218 aa), CMS_RS06055 (WP_012298618.1, 266 aa), CMS_RS09655 (WP_041464599.1, 269 aa), CMS_RS13535 (WP_012299987.1, 357 aa)
- TadA, tRNA(Arg) A34 adenosine deaminase TadA (COG0590; EC 3.5.4.33): CMS_RS12565 (WP_174270100.1, 146 aa)
- RluF, tRNA(Tyr)-35 pseudouridylate synthase RluF (COG1187): CMS_RS06220 (WP_012298648.1, 291 aa)
- TilS, tRNA(Ile)-lysidine synthase TilS/MesJ or tRNA-C32 2-thiocytidine synthase TtcA (COG0037; EC 6.3.4.19;EC 2.8.1.-): CMS_RS00500 (WP_012297581.1, 341 aa)
- Trm4, tRNA-C34 or C48 C5-methylase Trm4/Trm9 (COG0144; EC:2.1.1.229;EC 2.1.1.-): CMS_RS09995 (WP_012299344.1, 488 aa)
- TrmA, tRNA/tmRNA/rRNA uracil-C5-methylase, TrmA/RlmC/RlmD family (COG2265; EC 2.1.1.35;EC 2.1.1.189;EC 2.1.1.190): CMS_RS02610 (WP_041464332.1, 400 aa), CMS_RS03060 (WP_041464348.1, 415 aa)
- Dcm, tRNA-C38 C5-methylase DNMT2/TRDMT1 (COG0270; EC 2.1.1.204): CMS_RS16350 (WP_049792024.1, 570 aa)
- CmoB, tRNA-U34 carboxymethyltransferase CmoB (COG0500; EC 2.5.1.-): CMS_RS13490 (WP_012299978.1, 274 aa)
- CmoM, tRNA-U34 5-carboxymethoxyuridine methylase CmoM (COG2227; EC:2.1.1.-): CMS_RS08775 (WP_012299118.1, 239 aa)
- TapT, tRNA-U47 aminocarboxypropyltransferase TapT (COG1187; EC:2.5.1.25): CMS_RS06220 (WP_012298648.1, 291 aa)
- TrmR, tRNA 5-hydroxyU34 O-methylase TrmR/YrrM (COG4122; EC 2.1.1.-): CMS_RS09485 (WP_012299245.1, 210 aa)
- TruA, tRNA-U38,U39,U40 pseudouridine synthase TruA (COG0101; EC 5.4.99.12): CMS_RS01595 (WP_041464293.1, 334 aa)
- TruB, tRNA-U55 pseudouridine synthase TruB (COG0130; EC 5.4.99.25): CMS_RS09120 (WP_012299182.1, 319 aa)
Not found in this genome: MiaE (COG4445), TcdA (COG1179), Bud32 (COG3642), Pcc1 (COG2892), Trm11 (COG1041), TrmB (COG0220), MnmC (COG4121), MnmE (COG0486), MnmG (COG0445), QueA (COG0809), QueC (COG0603), QueD (COG0720), QueE (COG0602), QueFC (COG0780), QueG (COG1600), CCA1 (COG1746), Cgi121 (COG1617), Pus10 (COG1258), SEN2 (COG1676), SelU (COG2603), Tan1 (COG1818), Tgt (COG0343), Thg1 (COG4021), TiaS (COG1571), TmcA (COG1444), TmcAL (COG1323), Trl1 (COG5324), Trm5 (COG2520), Trm7 (COG0293), TrmFO (COG1206), TrmJ (COG0565), TrmK (COG2384), TrmL (COG0219), TrmN6 (COG4123), TrmO (COG1720), TrmY (COG1901), Trm1 (COG1867), Trm10 (COG2419), Trm14 (COG0116), TruD (COG0585), Tyw1 (COG0731), Tyw3 (COG1590),  (COG2117)
